A KEGG organism pathway
Organism: Salmonella sp. SSDFZ69 (Prokaryotes > Bacteria > Enterobacteria > Salmonella)
The steps and any description are KEGG's general ones. This genome's genes are matched to them by orthology.

Reactions:
  L-Aspartate => 4-Phospho-L-aspartate. ATP + L-Aspartate <=> ADP + 4-Phospho-L-aspartate (R00480, EC 2.7.2.4). Catalysed by aspartate kinase: lysC (EOS98_21220); bifunctional aspartokinase / homoserine dehydrogenase 1: EOS98_19230; bifunctional aspartokinase / homoserine dehydrogenase 2: EOS98_21805.
  Sulfate => Adenylyl sulfate. ATP + Sulfate <=> Diphosphate + Adenylyl sulfate (R00529, EC 2.7.7.4). Catalysed by sulfate adenylyltransferase subunit 1: cysN (EOS98_04825); sulfate adenylyltransferase subunit 2: EOS98_04820.
  Pyruvate + L-Aspartate 4-semialdehyde => (2S,4S)-4-Hydroxy-2,3,4,5-tetrahydrodipicolinate. L-Aspartate 4-semialdehyde + Pyruvate <=> (2S,4S)-4-Hydroxy-2,3,4,5-tetrahydrodipicolinate + H2O (R10147, EC 4.3.3.7). Catalysed by 4-hydroxy-tetrahydrodipicolinate synthase: EOS98_06520.
  (2S,4S)-4-Hydroxy-2,3,4,5-tetrahydrodipicolinate => 2,3,4,5-Tetrahydrodipicolinate. 2,3,4,5-Tetrahydrodipicolinate + NAD+ + H2O <=> (2S,4S)-4-Hydroxy-2,3,4,5-tetrahydrodipicolinate + NADH + H+ (R04198, EC 1.17.1.8). Catalysed by 4-hydroxy-tetrahydrodipicolinate reductase: EOS98_18920.
  (2S,4S)-4-Hydroxy-2,3,4,5-tetrahydrodipicolinate => 2,3,4,5-Tetrahydrodipicolinate. 2,3,4,5-Tetrahydrodipicolinate + NADP+ + H2O <=> (2S,4S)-4-Hydroxy-2,3,4,5-tetrahydrodipicolinate + NADPH + H+ (R04199, EC 1.17.1.8). Catalysed by 4-hydroxy-tetrahydrodipicolinate reductase: EOS98_18920.

Other genes on the map:
  asd (EOS98_01615): aspartate-semialdehyde dehydrogenase [K00133; EC 1.2.1.11]

Name of this pathway: Monobactam biosynthesis - Salmonella sp. SSDFZ69
KEGG pathway salz00261
Class: Metabolism > Biosynthesis of other secondary metabolites

Monobactams are beta-lactam antibiotics containing a monocyclic beta-lactam nucleus, which is structurally different from penicillin and cephalosporin core structures with another fused ring. This diagram shows biosynthesis of nocardicin A, a naturally occurring monobactam, via the pentapeptide formed by condensation of L-4-hydroxyphenylglycine (L-pHPG), L-arginine and L-serine. Other naturally occurring monobactams are also shown but the biosynthetic pathway is not yet fully characterized. Sulfazecin and other 3-aminomonobactamic acid derivatives are derived from serine or threonine, and tabtoxinine-beta-lactam is a phytotoxin. Aztreonam, a synthetic monobactam originally isolated as SQ 26,180 from Chromobacterium violaceum, is the first clinically used monobactam.
